Organism: Saccharopolyspora karakumensis. Proteins placed by automatic annotation (unreviewed entries).

Member: phosphoenolpyruvate carboxykinase (GTP) (EC 4.1.1.32). Genes: pckG (E1202_21430, A0A4R5BHS4)
  oxaloacetate + GTP = phosphoenolpyruvate + GDP + CO2 [RHEA:10388]
Member: fructose-bisphosphatase (EC 3.1.3.11). Genes: E1202_21175 (A0A4R5BFR5), glpX (E1202_19350, A0A4R5BIC8), glpX (E1202_11015, A0A4R5BVL4)
  beta-D-fructose 1,6-bisphosphate + H2O = beta-D-fructose 6-phosphate + phosphate [RHEA:11064]
Member: triose-phosphate isomerase (EC 5.3.1.1). Genes: tpiA (E1202_22740, A0A4R5BLE4)
  D-glyceraldehyde 3-phosphate = dihydroxyacetone phosphate [RHEA:18585]
Member: pyruvate carboxylase (EC 6.4.1.1). Genes: E1202_26100 (A0A4R5BCY0)
  hydrogencarbonate + pyruvate + ATP = oxaloacetate + ADP + phosphate + H(+) [RHEA:20844]

Pathway: gluconeogenesis (carbohydrate biosynthesis) in Saccharopolyspora karakumensis.
